Pathway: Proteasome - Pyrococcus yayanosii
KEGG pathway pya03050
Organism: Pyrococcus yayanosii (Prokaryotes > Archaea > Methanobacteriota > Pyrococcus)
Derived from the reference map by orthology, which does not show that the pathway is active here.
Class: Genetic Information Processing > Folding, sorting and degradation

[Genes]
* PYCH_16570: proteasome-activating nucleotidase [K03420]
* PYCH_03820: proteasome subunit alpha [K03432; EC 3.4.25.1]
* PYCH_07260: proteasome beta subunit precursor [K03433; EC 3.4.25.1]
* PYCH_19160: proteasome, subunit beta [K03433; EC 3.4.25.1]
